Pathway: Propanoate metabolism - Escherichia coli BL21(DE3)
KEGG pathway ebl00640
Organism: Escherichia coli BL21(DE3) (Prokaryotes > Bacteria > Enterobacteria > Escherichia)
Derived from the reference map by orthology, which does not show that the pathway is active here.
Class: Metabolism > Carbohydrate metabolism

Reactions:
  Propenoyl-CoA <=> 3-Hydroxypropionyl-CoA. 3-Hydroxypropionyl-CoA <=> Propenoyl-CoA + H2O (R03045, EC 4.2.1.17). Catalysed by 3-hydroxyacyl-CoA dehydrogenase / enoyl-CoA hydratase / 3-hydroxybutyryl-CoA epimerase: fadJ (ECD_02265); 3-hydroxyacyl-CoA dehydrogenase / enoyl-CoA hydratase / 3-hydroxybutyryl-CoA epimerase / enoyl-CoA isomerase: fadB (ECD_03737).
  (R)-Methylmalonyl-CoA <=> Succinyl-CoA (R00833, EC 5.4.99.2). Catalysed by methylmalonyl-CoA mutase: scpA (ECD_02748).
  Oxaloacetate + Propanoyl-CoA <=> 2-Methylcitrate. 2-Methylcitrate + CoA <=> Propanoyl-CoA + Oxaloacetate + H2O (R00931, EC 2.3.3.5). Catalysed by 2-methylcitrate synthase: prpC (ECD_00287).
  2-Methylcitrate => (Z)-But-2-ene-1,2,3-tricarboxylate. 2-Methylcitrate <=> (Z)-But-2-ene-1,2,3-tricarboxylate + H2O (R04424, EC 4.2.1.79). Catalysed by 2-methylcitrate dehydratase: prpD (ECD_00288).
  (Z)-But-2-ene-1,2,3-tricarboxylate <=> (2S,3R)-3-Hydroxybutane-1,2,3-tricarboxylate. (2S,3R)-3-Hydroxybutane-1,2,3-tricarboxylate <=> (Z)-But-2-ene-1,2,3-tricarboxylate + H2O (R04425, EC 4.2.1.99). Catalysed by aconitate hydratase 2 / 2-methylisocitrate dehydratase: acnB (ECD_00117).
  (2S,3R)-3-Hydroxybutane-1,2,3-tricarboxylate <=> Succinate. (2S,3R)-3-Hydroxybutane-1,2,3-tricarboxylate <=> Pyruvate + Succinate (R00409, EC 4.1.3.30). Catalysed by methylisocitrate lyase: prpB (ECD_00286).
  Propanoyl-CoA <=> Propionyladenylate. Propionyladenylate + CoA <=> AMP + Propanoyl-CoA (R00926, EC 6.2.1.1, 6.2.1.17). Catalysed by acetyl-CoA synthetase: acs (ECD_03941); propionyl-CoA synthetase: prpE (ECD_00289).
  Propionyladenylate <=> Propanoate. ATP + Propanoate <=> Diphosphate + Propionyladenylate (R01354, EC 6.2.1.1, 6.2.1.17). Catalysed by acetyl-CoA synthetase: acs; propionyl-CoA synthetase: prpE.
  Propanoyl phosphate <=> Propanoyl-CoA. Propanoyl-CoA + Orthophosphate <=> Propanoyl phosphate + CoA (R00921, EC 2.3.1.8). Catalysed by phosphate acetyltransferase: pta (ECD_02222).
  Propanoyl-CoA => Succinyl-CoA. Propanoyl-CoA + Succinate <=> Succinyl-CoA + Propanoate (R11773, EC 2.8.3.27). Catalysed by propionyl-CoA:succinyl-CoA transferase: scpC (ECD_02751).
  2-Oxobutanoate <=> Propanoyl-CoA. 2-Oxobutanoate + CoA <=> Propanoyl-CoA + Formate (R06987, EC 2.3.1.54). Catalysed by formate C-acetyltransferase: pflB (ECD_00907), tdcE (ECD_02981).
  Enzyme N6-(dihydrolipoyl)lysine => Enzyme N6-(lipoyl)lysine. Enzyme N6-(dihydrolipoyl)lysine + NAD+ <=> Enzyme N6-(lipoyl)lysine + NADH + H+ (R07618, EC 1.8.1.4). Catalysed by dihydrolipoyl dehydrogenase: lpd (ECD_00115).
  Propanoate <=> Propanoyl-CoA. Acetyl-CoA + Propanoate <=> Acetate + Propanoyl-CoA (R00928, EC 2.8.3.1). Catalysed by propionate CoA-transferase: ECD_04073.
  Propanoate <=> Propanoyl phosphate. ATP + Propanoate <=> ADP + Propanoyl phosphate (R01353, EC 2.7.2.1, 2.7.2.15). Catalysed by acetate kinase: ackA (ECD_02221); propionate kinase: tdcD (ECD_02982).
  Propenoyl-CoA => Propanoyl-CoA. Propanoyl-CoA + NADP+ <=> Propenoyl-CoA + NADPH + H+ (R00919, EC 1.3.1.-). Catalysed by acrylyl-CoA reductase (NADPH): acuI (ECD_03112).
  beta-Alanine <=> 3-Oxopropanoate. beta-Alanine + 2-Oxoglutarate <=> 3-Oxopropanoate + L-Glutamate (R00908, EC 2.6.1.19). Catalysed by 4-aminobutyrate aminotransferase: puuE (ECD_01279); 4-aminobutyrate aminotransferase / (S)-3-amino-2-methylpropionate transaminase / 5-aminovalerate transaminase: gabT (ECD_02518).
  Acetyl-CoA => Malonyl-CoA. ATP + Acetyl-CoA + HCO3- <=> ADP + Orthophosphate + Malonyl-CoA (R00742, EC 6.4.1.2). Catalysed by acetyl-CoA carboxylase, biotin carboxylase subunit: accC (ECD_03114); acetyl-CoA carboxylase carboxyl transferase subunit alpha: accA (ECD_00183); acetyl-CoA carboxylase carboxyl transferase subunit beta: accD (ECD_02241); acetyl-CoA carboxylase biotin carboxyl carrier protein: accB (ECD_03113).
  (S)-Methylmalonyl-CoA => Propanoyl-CoA. (S)-Methylmalonyl-CoA <=> Propanoyl-CoA + CO2 (R00923, EC 4.1.1.-). Catalysed by methylmalonyl-CoA decarboxylase: scpB (ECD_02750).
  Succinate <=> Succinyl-CoA. ATP + Succinate + CoA <=> ADP + Orthophosphate + Succinyl-CoA (R00405, EC 6.2.1.5). Catalysed by succinyl-CoA synthetase alpha subunit: sucD (ECD_00688); succinyl-CoA synthetase beta subunit: sucC (ECD_00687).
  Glycerone phosphate => Methylglyoxal. Glycerone phosphate <=> Methylglyoxal + Orthophosphate (R01016, EC 4.2.3.3). Catalysed by methylglyoxal synthase: mgsA (ECD_00967).
  Methylglyoxal => Hydroxyacetone. Methylglyoxal + NADPH + H+ <=> Hydroxyacetone + NADP+ (R02528, EC 1.1.1.-). Catalysed by NADP-dependent alcohol dehydrogenase: yqhD (ECD_02884).
  Hydroxyacetone => Propane-1,2-diol. Propane-1,2-diol + NAD+ <=> Hydroxyacetone + NADH + H+ (R10717, EC 1.1.1.6). Catalysed by glycerol dehydrogenase: gldA (ECD_03831).
  Propane-1,2-diol <=> (S)-Lactaldehyde. Propane-1,2-diol + NAD+ <=> (S)-Lactaldehyde + NADH + H+ (R02257, EC 1.1.1.77). Catalysed by lactaldehyde reductase: fucO (ECD_02644).
  Methylglyoxal => Hydroxyacetone. Methylglyoxal + NADH + H+ <=> Hydroxyacetone + NAD+ (R10718, EC 1.1.1.-). Catalysed by methylglyoxal reductase: ydjG (ECD_01740).
  (S)-Lactaldehyde <=> Methylglyoxal. (S)-Lactaldehyde + NAD+ <=> Methylglyoxal + NADH + H+ (R10715, EC 1.1.1.6). Catalysed by glycerol dehydrogenase: gldA.
  (S)-Lactate <=> Lactoyl-CoA. Lactoyl-CoA + Propanoate <=> (S)-Lactate + Propanoyl-CoA (R01449, EC 2.8.3.1). Catalysed by propionate CoA-transferase: ECD_04073.

Compounds on the reference map, across all species:
Acetyl-CoA; Succinate; Thiamin diphosphate; Malonyl-CoA; Succinyl-CoA; beta-Alanine; Propanoyl-CoA; 2-Oxobutanoate; Glycerone phosphate; Propanoate; (S)-Lactate; 3-Oxopropanoate; (S)-Lactaldehyde; Propanal; Acrylic acid; Methylglyoxal; Propane-1,2-diol; (S)-Methylmalonyl-CoA; Propynoate; Lactoyl-CoA; Propenoyl-CoA; 3-Hydroxypropanoate; (R)-Methylmalonyl-CoA; Methylmalonate; 2-Methylcitrate; beta-Alanyl-CoA; Propanoyl phosphate; (Z)-But-2-ene-1,2,3-tricarboxylate; (2S,3R)-3-Hydroxybutane-1,2,3-tricarboxylate; Hydroxyacetone; 3-Hydroxypropionyl-CoA; Propane-1-ol; Propionyladenylate; 2-Hydroxybutanoic acid; 3-Oxopropionyl-CoA; (S)-Methylmalonate semialdehyde; Enzyme N6-(lipoyl)lysine; Enzyme N6-(dihydrolipoyl)lysine; 2-(alpha-Hydroxypropyl)thiamine diphosphate; Enzyme N6-(S-propyldihydrolipoyl)lysine; 2-Methyl-trans-aconitate

Modules complete in this genome:
  Methylcitrate cycle (M00982)

Related pathways:
  Glycolysis / Gluconeogenesis; Citrate cycle (TCA cycle); Glycine, serine and threonine metabolism; Cysteine and methionine metabolism; Valine, leucine and isoleucine degradation; beta-Alanine metabolism; Pyruvate metabolism; C5-Branched dibasic acid metabolism; Pantothenate and CoA biosynthesis
